UMP biosynthesis via salvage pathway in Neurospora crassa OR74A

Class: Pyrimidine metabolism. Proteins placed by automatic annotation (unreviewed entries).

Sub-pathway: UMP from uridine
Step 1 of 1: uridine/cytidine kinase (EC 2.7.1.48). Genes: NCU05224 (Q7S8I3)
  cytidine + ATP = CMP + ADP + H(+) [RHEA:24674]
  uridine + ATP = UMP + ADP + H(+) [RHEA:16825]
